2763664.3 (emmamglass/ProbioticsAndWomensHealth): Glutathione metabolism
Organism: Jutongia hominis
3 reactions and 4 genes.
The model file names no subsystems; reactions are grouped by the subsystem or pathway that their identifiers have in BiGG, VMH, KEGG or MetaCyc, so a group may be only a fragment of its pathway.
Identifiers like bprl:CL2_24360 are KEGG genes, often of other species, which seem to stand in for this genome's matching genes.

1. Isocitrate Dehydrogenase (Nadp+) (rxn33806_c), EC 1.1.1.42
   NADP + Isocitrate => NADPH + CO2 + 2-Oxoglutarate  (cytosol)
   Genes: bprl:CL2_24360

2. Cytosol Aminopeptidase (rxn31689_c), EC 3.4.11.1, 3.4.11.2, 3.4.11.23
   R-S-Cysteinylglycine + H2O <=> R-S-Alanine + Glycine  (cytosol)
   Genes: acel:acsn021_27740 or aba:Acid345_1504 or tav:G4V39_07670

3. L-cysteinylglycine dipeptidase (rxn32991_c), EC 3.4.11.1, 3.4.11.2, 3.4.11.23
   Cys-Gly + H2O <=> Glycine + L-Cysteine  (cytosol)
   Genes: acel:acsn021_27740 or aba:Acid345_1504 or tav:G4V39_07670